A KEGG organism pathway
Organism: Methylibium sp. Pch-M (Prokaryotes > Bacteria > Betaproteobacteria > Methylibium)
The steps and any description are KEGG's general ones. This genome's genes are matched to them by orthology.
Only part of this genome's gene assignments is listed here.

Reaction sequence 1
Step 1: Pyruvate + Thiamin diphosphate => 2-(alpha-Hydroxyethyl)thiamine diphosphate. Pyruvate + Thiamin diphosphate <=> 2-(alpha-Hydroxyethyl)thiamine diphosphate + CO2 (R00014, EC 1.2.4.1). Catalysed by pyruvate dehydrogenase E1 component: C1M51_13525, aceE (C1M51_17060).
Step 2: 2-(alpha-Hydroxyethyl)thiamine diphosphate + Enzyme N6-(lipoyl)lysine <=> [Dihydrolipoyllysine-residue acetyltransferase] S-acetyldihydrolipoyllysine + Thiamin diphosphate (R03270, EC 1.2.4.1). Catalysed by pyruvate dehydrogenase E1 component: C1M51_13525, aceE.
Step 3: [Dihydrolipoyllysine-residue acetyltransferase] S-acetyldihydrolipoyllysine <=> Acetyl-CoA + Enzyme N6-(dihydrolipoyl)lysine. Acetyl-CoA + Enzyme N6-(dihydrolipoyl)lysine <=> CoA + [Dihydrolipoyllysine-residue acetyltransferase] S-acetyldihydrolipoyllysine (R02569, EC 2.3.1.12). Catalysed by pyruvate dehydrogenase E2 component (dihydrolipoyllysine-residue acetyltransferase): C1M51_00220, aceF (C1M51_17065).
* Alternative to steps 1-3: Pyruvate => Acetyl-CoA. Pyruvate + CoA + NAD+ <=> Acetyl-CoA + CO2 + NADH + H+ (R00209, EC 1.2.1.104). Catalysed by pyruvate dehydrogenase E1 component: C1M51_13525, aceE; dihydrolipoyl dehydrogenase: C1M51_16200, lpdA (C1M51_17070), lpdA (C1M51_17555); pyruvate dehydrogenase E2 component (dihydrolipoyllysine-residue acetyltransferase): C1M51_00220, aceF.
Step 4: Enzyme N6-(dihydrolipoyl)lysine <=> Enzyme N6-(lipoyl)lysine. Enzyme N6-(dihydrolipoyl)lysine + NAD+ <=> Enzyme N6-(lipoyl)lysine + NADH + H+ (R07618, EC 1.8.1.4). Catalysed by dihydrolipoyl dehydrogenase: C1M51_16200, lpdA.

Reaction sequence 2
Step 1: Phosphoenolpyruvate + CO2 => Oxaloacetate. Orthophosphate + Oxaloacetate <=> H2O + Phosphoenolpyruvate + CO2 (R00345, EC 4.1.1.31). Catalysed by phosphoenolpyruvate carboxylase: C1M51_04615, C1M51_05900.
Step 2: Oxaloacetate <=> (S)-Malate. (S)-Malate + NAD+ <=> Oxaloacetate + NADH + H+ (R00342, EC 1.1.1.37). Catalysed by malate dehydrogenase: C1M51_16820.

Further reactions
* (S)-Malate <=> Pyruvate + CO2. (S)-Malate + NADP+ <=> Pyruvate + CO2 + NADPH + H+ (R00216, EC 1.1.1.40). Catalysed by malate dehydrogenase (oxaloacetate-decarboxylating)(NADP+): C1M51_10220.
* Pyruvate <=> Phosphoenolpyruvate. ATP + Pyruvate + H2O <=> AMP + Phosphoenolpyruvate + Orthophosphate (R00199, EC 2.7.9.2). Catalysed by pyruvate, water dikinase: C1M51_00605.
* Phosphoenolpyruvate => Pyruvate. ATP + Pyruvate <=> ADP + Phosphoenolpyruvate (R00200, EC 2.7.1.40). Catalysed by pyruvate kinase: pyk (C1M51_10640).
* Acetate <=> Acetyl adenylate. ATP + Acetate <=> Diphosphate + Acetyl adenylate (R00316, EC 6.2.1.1). Catalysed by acetyl-CoA synthetase: acs (C1M51_01300), C1M51_10935.
* Acetyl adenylate <=> Acetyl-CoA. Acetyl adenylate + CoA <=> AMP + Acetyl-CoA (R00236, EC 6.2.1.1). Catalysed by acetyl-CoA synthetase: acs, C1M51_10935.
* Acetyl-CoA => Acetoacetyl-CoA. 2 Acetyl-CoA <=> CoA + Acetoacetyl-CoA (R00238, EC 2.3.1.9). Catalysed by acetyl-CoA C-acetyltransferase: C1M51_00525, C1M51_06660, C1M51_18280, C1M51_18685.
* Acetyl-CoA => (S)-Malate. (S)-Malate + CoA <=> Acetyl-CoA + H2O + Glyoxylate (R00472, EC 2.3.3.9). Catalysed by malate synthase: C1M51_09980.
* Acetyl-CoA => Malonyl-CoA. ATP + Acetyl-CoA + HCO3- <=> ADP + Orthophosphate + Malonyl-CoA (R00742, EC 6.4.1.2). Catalysed by acetyl-CoA carboxylase, biotin carboxylase subunit: accC (C1M51_05655); acetyl-CoA carboxylase carboxyl transferase subunit alpha: C1M51_15845; acetyl-CoA carboxylase carboxyl transferase subunit beta: C1M51_16905; acetyl-CoA carboxylase biotin carboxyl carrier protein: C1M51_05650.
* Acetyl-CoA => alpha-Isopropylmalate. alpha-Isopropylmalate + CoA <=> Acetyl-CoA + 3-Methyl-2-oxobutanoic acid + H2O (R01213, EC 2.3.3.13). Catalysed by 2-isopropylmalate synthase: C1M51_17185.
* (R)-Lactate => Pyruvate. (R)-Lactate + 2 Ferricytochrome c <=> Pyruvate + 2 Ferrocytochrome c + 2 H+ (R00197, EC 1.1.2.4). Catalysed by D-lactate dehydrogenase (cytochrome): C1M51_08745.
* Phosphoenolpyruvate => Pyruvate. Nucleoside triphosphate + Pyruvate <=> NDP + Phosphoenolpyruvate (R02320, EC 2.7.1.40). Catalysed by pyruvate kinase: pyk.
* Oxaloacetate <=> Phosphoenolpyruvate. GTP + Oxaloacetate <=> GDP + Phosphoenolpyruvate + CO2 (R00431, EC 4.1.1.32). Catalysed by phosphoenolpyruvate carboxykinase (GTP): C1M51_08410.
* Oxaloacetate <=> Phosphoenolpyruvate. ITP + Oxaloacetate <=> IDP + Phosphoenolpyruvate + CO2 (R00726, EC 4.1.1.32). Catalysed by phosphoenolpyruvate carboxykinase (GTP): C1M51_08410.
* (S)-Malate <=> Fumarate. (S)-Malate <=> Fumarate + H2O (R01082, EC 4.2.1.2). Catalysed by fumarate hydratase, class I: C1M51_01315; fumarate hydratase, class II: fumC (C1M51_06490).
* (S)-Lactate => Pyruvate. (S)-Lactate + 2 Ferricytochrome c <=> Pyruvate + 2 Ferrocytochrome c + 2 H+ (R00196, EC 1.1.2.3). Catalysed by L-lactate dehydrogenase (cytochrome): C1M51_03895.
* Acetaldehyde <=> Acetyl-CoA. Acetaldehyde + CoA + NAD+ <=> Acetyl-CoA + NADH + H+ (R00228, EC 1.2.1.10). Catalysed by acetaldehyde/propanal dehydrogenase: C1M51_06445, C1M51_16315.
* Acetaldehyde <=> Acetate. Acetaldehyde + NAD+ + H2O <=> Acetate + NADH + H+ (R00710, EC 1.2.1.3). Catalysed by aldehyde dehydrogenase (NAD+): C1M51_15225.
* (R)-S-Lactoylglutathione => (R)-Lactate. (R)-S-Lactoylglutathione + H2O <=> Glutathione + (R)-Lactate (R01736, EC 3.1.2.6). Catalysed by hydroxyacylglutathione hydrolase: gloB (C1M51_04580), C1M51_09650, gloB (C1M51_16225).
* (R)-Lactaldehyde <=> Methylglyoxal. (R)-Lactaldehyde + NAD+ <=> Methylglyoxal + NADH + H+ (R02527, EC 1.1.1.79). Catalysed by glyoxylate/hydroxypyruvate reductase: C1M51_10250.
* (R)-S-Lactoylglutathione <=> Methylglyoxal. (R)-S-Lactoylglutathione <=> Glutathione + Methylglyoxal (R02530, EC 4.4.1.5). Catalysed by lactoylglutathione lyase: C1M51_04160, C1M51_04585, gloA (C1M51_07950), gloA (C1M51_14115).
* Ethanol <=> Acetaldehyde. Ethanol + 2 Ferricytochrome c <=> 2 Ferrocytochrome c + Acetaldehyde + 2 H+ (R05198, EC 1.1.2.8). Catalysed by alcohol dehydrogenase (cytochrome c): C1M51_00245, C1M51_00265, C1M51_08185, C1M51_10925, C1M51_11510.

Other genes on the map
* C1M51_00655: D-glycerate dehydrogenase [K00090; EC 1.1.1.79, 1.1.1.81, 1.1.1.215]

Name of this pathway: Pyruvate metabolism - Methylibium sp. Pch-M
KEGG pathway metp00620
Class: Metabolism > Carbohydrate metabolism

Modules complete in this genome
* CAM (Crassulacean acid metabolism), dark (M00168)
* Pyruvate oxidation, pyruvate => acetyl-CoA (M00307)
